MapMan bin: Lipid metabolism > sphingolipid biosynthesis > delta-8 sphingolipid desaturase (SLD)
Species: Musa acuminata
Database: MapMan bin assignment (PLAZA 5.0)
Identifier: 5.4.10
Parent bin: Lipid metabolism > sphingolipid biosynthesis

Genes assigned to this bin (3):
- Ma03_g17160
- Ma08_g28460
- Ma01_g05480
